Organism: Mus musculus (translated from human by orthology)
Evidence: text mining, prediction, high-throughput screens or automatic expansion of pathway diagrams; not curated as such by hand

Text-mined or predicted regulation:
- Transcription factors without a cited paper, each regulates transcription of [this gene product]: Egr1, Hnf4a [PAZAR, DoRothEA confidence D]

Target: Cpne6
Identifier: Q9Z140
Protein name: Copine-6